# tyrosinemia type I pathway

Organism: Ictidomys tridecemlineatus
Source: Rat Genome Database Pathway Ontology annotations
Evidence codes: ISO sequence orthology

Type I tyrosinemia results from defects in the fumarylacetoacetate hydrolase (FAH) enzyme that catalyzes the last step in the tyrosine degradation pathway.

Genes annotated directly: ISO from SMPDB (17):
- Aoc1 (amine oxidase copper containing 1)
- Comt (catechol-O-methyltransferase)
- Dbh (dopamine beta-hydroxylase)
- Dct (dopachrome tautomerase)
- Ddc (dopa decarboxylase)
- Fah (fumarylacetoacetate hydrolase)
- Got1 (glutamic-oxaloacetic transaminase 1)
- Gstz1 (glutathione S-transferase zeta 1)
- Haao (3-hydroxyanthranilate 3,4-dioxygenase)
- Hgd (homogentisate 1,2-dioxygenase)
- Hpd (4-hydroxyphenylpyruvate dioxygenase)
- LOC101970529 (aldehyde dehydrogenase, dimeric NADP-preferring)
- Maoa (monoamine oxidase A)
- Mif (macrophage migration inhibitory factor)
- Pnmt (phenylethanolamine N-methyltransferase)
- Tat (tyrosine aminotransferase)
- Tyr (tyrosinase)

Identifier: PW:0001608
Synonyms: hepatorenal tyrosinemia pathway; tyrosinemia type I disease pathway
Parent terms: is a tyrosinemia pathway
